One subsystem of KBase model GCF_000027145.1, a genome-scale metabolic model of Listeria seeligeri serovar 1/2b str. SLCC3954: 35 reactions and 26 genes.
The model file names no subsystems; reactions are grouped by the subsystem or pathway that their identifiers have in BiGG, VMH, KEGG or MetaCyc, so a group may be only a fragment of its pathway.

reaction | equation | compartment | EC | gene rule | PMID
Uroporphyrinogen I carboxy-lyase | 4 H+ + UroporphyrinogenI ⇌ 4 CO2 + CoproporphyrinogenI | cytosol | 4.1.1.37 | hemE [LSE_RS11050] | -
S-Adenosyl-L-methionine:precorrin-4 C20-methyltransferase | S-Adenosyl-L-methionine + Precorrin 2 ⇌ S-Adenosyl-homocysteine + H+ + Precorrin 3A | cytosol | 2.1.1.130 | LSE_RS05415 | -
cobalt-precorrin-4 methyltransferase | S-Adenosyl-L-methionine + Cobalt-precorrin 4 ⇌ S-Adenosyl-homocysteine + H+ + Cobalt-precorrin 5 | cytosol | 2.1.1.133 | LSE_RS05385 | -
S-adenosyl-L-methionine:precorrin-4 C11 methyltransferase | S-Adenosyl-L-methionine + Precorrin 4 ⇌ S-Adenosyl-homocysteine + H+ + Precorrin 5 | cytosol | 2.1.1.133 | LSE_RS05385 | -
S-Adenosyl-L-methionine:precorrin-3B C17-methyltransferase | S-Adenosyl-L-methionine + Precorrin 3B ⇌ S-Adenosyl-homocysteine + 2 H+ + Precorrin 4 | cytosol | 2.1.1.131 | cobJ [LSE_RS05395] | -
precorrin-3B C17-methyltransferase | S-Adenosyl-L-methionine + Cobalt-precorrin 3 ⇌ S-Adenosyl-homocysteine + Cobalt-precorrin 4 | cytosol | 2.1.1.131 | cobJ [LSE_RS05395] | -
5-aminolevulinate hydro-lyase (adding 5-aminolevulinate and cyclizing; porphobilinogen-forming) | 2 5-Aminolevulinate → 2 H2O + H+ + Porphobilinogen | cytosol | 4.2.1.24 | hemB [LSE_RS07305] | -
porphobilinogen:(4-[2-carboxyethyl]-3-[carboxymethyl]pyrrol-2-yl)methyltransferase (hydrolysing) | H2O + 4 Porphobilinogen → 4 NH3 + Hydroxymethylbilane | cytosol | 2.5.1.61, 4.3.1.8 | hemC [LSE_RS07315] | -
Hydroxymethylbilane hydro-lyase(cyclizing) | Hydroxymethylbilane ⇌ H2O + UroporphyrinogenIII | cytosol | 4.2.1.75 | LSE_RS07310 and cobA [LSE_RS05405] | -
Uroporphyrinogen-III carboxy-lyase | 4 H+ + UroporphyrinogenIII ⇌ 4 CO2 + CoproporphyrinogenIII | cytosol | 4.1.1.37 | hemE [LSE_RS11050] | -
Coproporphyrinogen:oxygen oxidoreductase(decarboxylating) | O2 + 2 H+ + CoproporphyrinogenIII ⇌ 2 H2O + 2 CO2 + ProtoporphyrinogenIX | cytosol | 1.3.3.3 | hemW [LSE_RS06925] | -
Protoporphyrinogen-IX:oxygen oxidoreductase | 3 O2 + 2 ProtoporphyrinogenIX ⇌ 6 H2O + 2 Protoporphyrin | cytosol | 1.3.3.4 | hemG [LSE_RS03930] | -
protoheme ferro-lyase (protoporphyrin-forming) | Protoporphyrin + Fe2+ ⇌ Heme + 2 H+ | cytosol | 4.99.1.1 | hemH [LSE_RS11045] | -
protoheme IX farnesyltransferase | H2O + Heme + Farnesyldiphosphate ⇌ PPi + H+ + hemeO | cytosol | 2.5.1.- | cyoE [LSE_RS10250] | -
L-threonine-O-3-phosphate carboxy-lyase | H+ + L-Threonine phosphate → CO2 + (R)-1-Aminopropan-2-yl phosphate | cytosol | 4.1.1.81 | cobD [LSE_RS05240] | -
adenosylcobyric acid:(R)-1-aminopropan-2-yl phosphate ligase | ATP + (R)-1-Aminopropan-2-yl phosphate + Adenosylcobyric acid ⇌ ADP + Phosphate + H+ + Adenosyl cobinamide phosphate | cytosol | 6.3.1.10 | cbiB [LSE_RS05360] | -
Adenosyl cobinamide kinase | ATP + Adenosyl cobinamide ⇌ ADP + H+ + Adenosyl cobinamide phosphate | cytosol | 2.7.1.156 | cobU [LSE_RS05125] | -
Adenosyl cobinamide phosphate guanyltransferase | GTP + Adenosyl cobinamide phosphate ⇌ PPi + H+ + Adenosylcobinamide-GDP | cytosol | 2.7.7.62 | cobU [LSE_RS05125] | -
Adenosylcobalamin 5'-phosphate synthase | alpha-Ribazole + Adenosylcobinamide-GDP ⇌ H+ + GMP + Calomide | cytosol | 2.7.8.26 | cobS [LSE_RS05130] | -
rxn04413 | GTP + Adenosyl cobinamide ⇌ GDP + H+ + Adenosyl cobinamide phosphate | cytosol | 2.7.1.156 | cobU [LSE_RS05125] | -
(S)-4-Amino-5-oxopentanoate 4,5-aminomutase | 5-Aminolevulinate ⇌ L-Glutamate1-semialdehyde | cytosol | 5.4.3.8 | LSE_RS08330 and hemL [LSE_RS07300] | -
L-glutamate-semialdehyde: NADP+ oxidoreductase(L-glutamyl-tRNA(Glu)-forming) | NADPH + H+ + L-Glutamyl-tRNA-Glu ⇌ NADP + L-Glutamate1-semialdehyde + tRNA-Glu | cytosol | 1.2.1.70 | hemA [LSE_RS07320] | -
L-Glutamate:tRNA(Glu) ligase (AMP-forming) | ATP + L-Glutamate + tRNA-Glu → PPi + AMP + H+ + L-Glutamyl-tRNA-Glu | cytosol | 6.1.1.17, 6.1.1.24 | gltX [LSE_RS01175] | -
adenosylcobyric acid synthase (glutamine-hydrolysing) | 4 H2O + 4 ATP + 4 L-Glutamine + Adenosyl cobyrinate diamide ⇌ 4 ADP + 4 Phosphate + 4 L-Glutamate + 4 H+ + Adenosylcobyric acid | cytosol | 6.3.5.10 | LSE_RS05440 | -
adenosylcobyric acid:(R)-1-aminopropan-2-ol ligase (ADP-forming) | ATP + 1-Aminopropan-2-ol + Adenosylcobyric acid ⇌ ADP + Phosphate + H+ + Adenosyl cobinamide | cytosol | 6.3.1.10 | cbiB [LSE_RS05360] | -
precorrin-8X methylmutase | 2 H+ + Cobalt-precorrin 8 ⇌ Cobyrinate | cytosol | 5.4.1.2, 5.4.99.60 | LSE_RS05365 | -
cob(I)alamin:NAD+ oxidoreductase | NAD + H+ + 2 Cbl ⇌ NADH + 2 Vitamin B12r | cytosol | 1.16.1.4 | LSE_RS05100 | -
S-Adenosyl-L-methionine:uroporphyrin-III C-methyltransferase | 2 H+ + Siroheme ⇌ Sirohydrochlorin + Fe2+ | cytosol | 4.99.1.4 | LSE_RS05410 | -
sirohydrochlorin cobalt-lyase | Co2+ + Sirohydrochlorin ⇌ 2 H+ + Cobalt-precorrin 2 | cytosol | 4.99.1.3 | LSE_RS05410 | -
Fe(II):oxygen oxidoreductase | O2 + 4 H+ + 4 Fe2+ ⇌ 2 H2O + 4 fe3 | cytosol | 1.16.3.1 | fri [LSE_RS04225] | -
Precorrin 8X 11,12-methylmutase | 3 H+ + Precorrin 8 ⇌ Hydrogenobyrinate | cytosol | 5.4.1.2, 5.4.99.61 | LSE_RS05365 | -
S-Adenosyl-L-methionine:uroporphyrin-III C-methyltransferase | NAD + Precorrin 2 → NADH + 2 H+ + Sirohydrochlorin | cytosol | 1.3.1.76 | - | -
Nicotinate-nucleotide:dimethylbenzimidazole phospho-D-ribosyltransferase | Nicotinate ribonucleotide + Dimethylbenzimidazole → H+ + Niacin + alpha-Ribazole 5'-phosphate | cytosol | 2.4.2.21 | - | -
alpha-ribazole 5-phosphate phosphatase | H2O + alpha-Ribazole 5'-phosphate → Phosphate + alpha-Ribazole | cytosol | 3.1.3.73 | cobC [LSE_RS05135] | -
ATP:cobinamide Cobeta-adenosyltransferase | ATP + H+ + Cobinamide → Triphosphate + Adenosyl cobinamide | cytosol | 2.5.1.17 | - | -

Genes: hemE, LSE_RS05385, cbiB, LSE_RS05415, hemC, LSE_RS07310, cobA, gltX, hemB, cobD, cobU, LSE_RS08330, hemL, LSE_RS05440, LSE_RS05365, cyoE, LSE_RS05100, LSE_RS05410, cobC, hemW, cobS, hemG, cobJ, fri, hemA, hemH

Subsystem: Porphyrin and chlorophyll metabolism